Glycolysis in Corynebacterium mustelae

Class: Carbohydrate degradation. Proteins placed by automatic annotation (unreviewed entries).

Sub-pathway: D-glyceraldehyde 3-phosphate and glycerone phosphate from D-glucose
Step 2 of 4: glucose-6-phosphate isomerase (EC 5.3.1.9). Genes: pgi (CMUST_04860, A0A0G3GXP8)
  alpha-D-glucose 6-phosphate = beta-D-fructose 6-phosphate [RHEA:11816]
Step 3 of 4: 6-phosphofructokinase (EC 2.7.1.11). Genes: pfkA (CMUST_06930, A0A0G3GYY2)
  beta-D-fructose 6-phosphate + ATP = beta-D-fructose 1,6-bisphosphate + ADP + H(+) [RHEA:16109]
Step 4 of 4: fructose-bisphosphate aldolase (EC 4.1.2.13). Genes: fba (CMUST_13625, A0A0G3H0S4)
  beta-D-fructose 1,6-bisphosphate = D-glyceraldehyde 3-phosphate + dihydroxyacetone phosphate [RHEA:14729]

Sub-pathway: D-glyceraldehyde 3-phosphate from glycerone phosphate
Step 1 of 1: triose-phosphate isomerase (EC 5.3.1.1). Genes: tpiA (CMUST_08425, A0A0G3GXW3)
  D-glyceraldehyde 3-phosphate = dihydroxyacetone phosphate [RHEA:18585]

Sub-pathway: pyruvate from D-glyceraldehyde 3-phosphate
Step 2 of 5: phosphoglycerate kinase (EC 2.7.2.3). Genes: pgk (CMUST_08430, A0A0G3GZP1)
  (2R)-3-phosphoglycerate + ATP = (2R)-3-phospho-glyceroyl phosphate + ADP [RHEA:14801]
Step 3 of 5: phosphoglycerate mutase (2,3-diphosphoglycerate-dependent) (EC 5.4.2.11); phosphoglycerate mutase (2,3-diphosphoglycerate-independent) (EC 5.4.2.12). Genes: gpmA (CMUST_01620, A0A0G3GYR7)
  (2R)-2-phosphoglycerate = (2R)-3-phosphoglycerate [RHEA:15901]
Step 4 of 5: phosphopyruvate hydratase (EC 4.2.1.11). Genes: eno (CMUST_05465, A0A0G3GY15)
  (2R)-2-phosphoglycerate = phosphoenolpyruvate + H2O [RHEA:10164]
Step 5 of 5: pyruvate kinase (EC 2.7.1.40). Genes: pyk (CMUST_10320, A0A0G3H0U2)
  pyruvate + ATP = phosphoenolpyruvate + ADP + H(+) [RHEA:18157]
